MapMan bin: Protein modification > phosphorylation > CAMK protein kinase superfamily > PEP carboxylase kinase (PPCK)
Species: Petunia axillaris
Database: MapMan bin assignment (PLAZA 5.0)
Identifier: 18.4.5.7
Parent bin: Protein modification > phosphorylation > CAMK protein kinase superfamily

Genes assigned to this bin (4):
Peaxi162Scf00519g00012, Peaxi162Scf00135g00417, Peaxi162Scf00135g00056, Peaxi162Scf00579g00064
